Pathway: Carbapenem biosynthesis - Sphingobacteriaceae bacterium GW460-11-11-14-LB5
KEGG pathway sbx00332
Organism: Sphingobacteriaceae bacterium GW460-11-11-14-LB5 (Prokaryotes > Bacteria > Bacteroidota > unclassified Sphingobacteriaceae)
The steps and any description are KEGG's general ones. This genome's genes are matched to them by orthology.
Class: Metabolism > Biosynthesis of other secondary metabolites

Carbapenems are broad-spectrum beta-lactam antibiotics, which are often considered as the antibiotics of last resort. A naturally occurring carbapenem, thienamycin, was first discovered in Streptomyces cattleya. This diagram shows how a simple carbapenem, carbapenem-3-carboxylate, is synthesized from malonyl-CoA and pyrroline-5-carboxylate. For structurally complex carbapenems, such as thienamycin, olivanic acid, epi-thienamycin and carbapenems of the OA-6129 group, uncertainty remains about the mechanism and timing for the inversion of the C-5 carbapenam bridgehead, the desaturation of the C-2/C-3 bond and the attachment of the C-2 and C-6 side chains.

## Reactions
* L-Glutamate => L-Glutamyl 5-phosphate. ATP + L-Glutamate <=> ADP + L-Glutamyl 5-phosphate (R00239, EC 2.7.2.11). Catalysed by glutamate 5-kinase: CA265_20855.
* L-Glutamyl 5-phosphate => L-Glutamate 5-semialdehyde. L-Glutamate 5-semialdehyde + Orthophosphate + NADP+ <=> L-Glutamyl 5-phosphate + NADPH + H+ (R03313, EC 1.2.1.41). Catalysed by glutamate-5-semialdehyde dehydrogenase: CA265_20850.
